Phosphatidylethanolamine biosynthesis in Bdellovibrio bacteriovorus

Class: Phospholipid metabolism. Proteins placed by automatic annotation (unreviewed entries).

Other members. Genes: AZI86_14715 (A0A150WK41)
